EMBL GEMs Clostridium neonatale LCDC no 99 A 005: Pentose phosphate pathway
Organism: Clostridium neonatale LCDC no 99 A 005
11 reactions and 15 genes.
The model file names no subsystems; reactions are grouped by the subsystem or pathway that their identifiers have in BiGG, VMH, KEGG or MetaCyc, so a group may be only a fragment of its pathway.

1. 2-dehydro-3-deoxy-phosphogluconate aldolase, EC 4.1.2.55
   2-Dehydro-3-deoxy-D-gluconate 6-phosphate => Glyceraldehyde 3-phosphate + Pyruvate  (cytosol)
   Genes: WP_058293760.1

2. Transaldolase, EC 2.2.1.2
   Glyceraldehyde 3-phosphate + Sedoheptulose 7-phosphate <=> D-Erythrose 4-phosphate + D-Fructose 6-phosphate  (cytosol)
   Genes: WP_058294483.1

3. Sedoheptulose 1,7-bisphosphate D-glyceraldehyde-3-phosphate-lyase, EC 4.1.2.13
   Sedoheptulose 1,7-bisphosphate <=> Dihydroxyacetone phosphate + D-Erythrose 4-phosphate  (cytosol)

4. Transketolase, EC 2.2.1.1
   D-Erythrose 4-phosphate + D-Xylulose 5-phosphate <=> D-Fructose 6-phosphate + Glyceraldehyde 3-phosphate  (cytosol)
   Genes: WP_058293750.1 or WP_058295676.1 or WP_058296478.1 or (CNEONATNEC86_RS06665 [WP_058294486_1] and WP_058296876.1) or (WP_058296835.1 and CNEONATNEC86_RS19670 [WP_058296836_1])

5. Transketolase, EC 2.2.1.1
   Alpha-D-Ribose 5-phosphate + D-Xylulose 5-phosphate <=> Glyceraldehyde 3-phosphate + Sedoheptulose 7-phosphate  (cytosol)
   Genes: WP_058293750.1 or WP_058295676.1 or WP_058296478.1 or (CNEONATNEC86_RS06665 [WP_058294486_1] and WP_058296876.1) or (WP_058296835.1 and CNEONATNEC86_RS19670 [WP_058296836_1])

6. Phosphofructokinase (s7p), EC 2.7.1.11
   ATP + Sedoheptulose 7-phosphate => ADP + H+ + Sedoheptulose 1,7-bisphosphate  (cytosol)
   Genes: pfkA [WP_058296818_1]

7. Glucose 6-phosphate dehydrogenase, EC 1.1.1.49
   D-Glucose 6-phosphate + Nicotinamide adenine dinucleotide phosphate <=> 6-phospho-D-glucono-1,5-lactone + H+ + Nicotinamide adenine dinucleotide phosphate - reduced  (cytosol)

8. 6-phosphogluconolactonase, EC 3.1.1.31
   6-phospho-D-glucono-1,5-lactone + H2O => 6-Phospho-D-gluconate + H+  (cytosol)
   Genes: WP_058294675.1

9. Glucose 6 phosphate isomerase, EC 5.3.1.9
   D-Glucose 6-phosphate <=> Beta D glucose 6 phosphate  (cytosol)
   Genes: WP_058293404.1

10. Ribose-5-phosphate isomerase, EC 5.3.1.6
   Alpha-D-Ribose 5-phosphate <=> D-Ribulose 5-phosphate  (cytosol)
   Genes: rpiB [WP_058293702_1] or rpiA [WP_058294292_1]

11. Ribulose 5-phosphate 3-epimerase, EC 5.1.3.1
   D-Ribulose 5-phosphate <=> D-Xylulose 5-phosphate  (cytosol)
   Genes: rpe [WP_058295971_1]